MapMan bin: DNA damage response > nucleotide excision repair (NER) > multi-functional TFIIh complex > CAK kinase module
Species: Aquilegia oxysepala
Database: MapMan bin assignment (PLAZA 5.0)
Identifier: 14.6.3.1
Parent bin: DNA damage response > nucleotide excision repair (NER) > multi-functional TFIIh complex
Child terms with annotated genes: DNA damage response > nucleotide excision repair (NER) > multi-functional TFIIh complex > CAK kinase module > scaffolding subunit TFB3 (1); DNA damage response > nucleotide excision repair (NER) > multi-functional TFIIh complex > CAK kinase module > cyclin subunit (1); DNA damage response > nucleotide excision repair (NER) > multi-functional TFIIh complex > CAK kinase module > cyclin-dependent kinase subunit (1)

DNA damage response > nucleotide excision repair (NER) > multi-functional TFIIh complex > CAK kinase module > scaffolding subunit TFB3 (1):
Aqoxy6G02656

DNA damage response > nucleotide excision repair (NER) > multi-functional TFIIh complex > CAK kinase module > cyclin subunit (1):
Aqoxy5G00653

DNA damage response > nucleotide excision repair (NER) > multi-functional TFIIh complex > CAK kinase module > cyclin-dependent kinase subunit (1):
Aqoxy1G01318
